Organism: Cucumis sativus L.
Source: MapMan bin assignment (PLAZA 5.0)

Genes assigned to this bin (29):
CsaV3_2G033930, CsaV3_1G040480, CsaV3_5G028730, CsaV3_7G032610, CsaV3_6G050300, CsaV3_3G049030, CsaV3_3G004380, CsaV3_3G014330, CsaV3_7G003760, CsaV3_6G046970, CsaV3_6G041740, CsaV3_6G013880, CsaV3_2G029390, CsaV3_3G043090, CsaV3_6G015470, CsaV3_5G006190, CsaV3_1G042320, CsaV3_6G046870, CsaV3_7G023160, CsaV3_1G044580, CsaV3_2G032590, CsaV3_2G002700, CsaV3_4G030470, CsaV3_5G020110, CsaV3_3G038890,
CsaV3_1G043040, CsaV3_5G006370, CsaV3_1G009210, CsaV3_4G027920

MapMan bin: RNA biosynthesis > transcriptional regulation > transcription factor (C3H-ZF)
Identifier: 15.5.16
Parent bin: RNA biosynthesis > transcriptional regulation
